Pathway: Homologous recombination - Nymphaea colorata (blue-petal water lily)
KEGG pathway ncol03440
Organism: Nymphaea colorata (blue-petal water lily) (Eukaryotes > Plants > Basal angiosperms > Water-lily family)
The steps and any description are KEGG's general ones. This genome's genes are matched to them by orthology.
Class: Genetic Information Processing > Replication and repair

## Interactions and regulation (reference wiring, genes placed by orthology)
Key: -> activation, -| inhibition, => induced expression, =| repressed expression, --- binding, -+- dissociation, ..> indirect effect, -/- lost interaction, ... state change.
116251562 [RAD50] --- 116264585 [MRE11]
116251562 [RAD50] is linked to 116259791 [NBN] (relation type not given)
116246748 [BRIP1] --- 116253898 [TOPBP1]/116268065 [TOPBP1]
116255547 [BABAM] --- 116248788 [BRE]; 116256774 [BRCC3]

## Genes
116249693: single-stranded DNA-binding protein, mitochondrial-like [K03111]
116248028: single-stranded DNA-binding protein, mitochondrial-like isoform X1 [K03111]
116251154: DNA repair protein recA homolog 3, mitochondrial isoform X1 [K03553]
116264095: DNA repair protein recA homolog 1, chloroplastic isoform X1 [K03553]
116246193: DNA polymerase I B, chloroplastic/mitochondrial-like [K02335; EC 2.7.7.7]
116258909: ATP-dependent DNA helicase homolog RECG, chloroplastic isoform X1 [K03655; EC 5.6.2.4]
116251562: DNA repair protein RAD50 [K10866; EC 3.6.-.-]
116264585: double-strand break repair protein MRE11 isoform X1 [K10865]
116259791: nibrin homolog isoform X2 [K10867]
116261494: serine/threonine-protein kinase ATM isoform X1 [K04728; EC 2.7.11.1]
116254089: BRCA1-associated RING domain protein 1-like isoform X2 [K10683]
116265468: protein BREAST CANCER SUSCEPTIBILITY 1 homolog isoform X1 [K10683]
116257328: protein BREAST CANCER SUSCEPTIBILITY 1 homolog [K10683]
116246748: uncharacterized protein LOC116246748 [K15362; EC 5.6.2.3]
116253898: BRCT domain-containing protein At4g02110 [K10728]
116268065: uncharacterized protein LOC116268065 isoform X1 [K10728]
116255547: uncharacterized protein LOC116255547 [K20776]
116248788: uncharacterized protein LOC116248788 [K12173]
116256774: uncharacterized protein LOC116256774 [K11864; EC 3.4.19.-]
116265487: protein DSS1 HOMOLOG ON CHROMOSOME V-like [K10881]
116260115: protein DSS1 HOMOLOG ON CHROMOSOME V-like [K10881]
116263244: replication protein A 70 kDa DNA-binding subunit A [K07466]
116253356: replication protein A 70 kDa DNA-binding subunit A-like [K07466]
116256972: replication protein A 70 kDa DNA-binding subunit B [K07466]
116251030: replication protein A 32 kDa subunit A [K10739]
116266102: replication protein A 32 kDa subunit A-like isoform X5 [K10739]
116254552: replication protein A 14 kDa subunit-like [K10740]
116254553: replication protein A 14 kDa subunit-like [K10740]
116263562: DNA repair protein RAD51 homolog [K04482]
116264035: DNA repair protein RAD51 homolog B-like isoform X2 [K04482]
116264039: DNA repair protein RAD51 homolog [K04482]
116264529: DNA repair protein RAD51 homolog B-like isoform X1 [K04482]
116257815: DNA repair protein RAD51 homolog [K04482]
116254119: DNA repair protein RAD51 homolog 2 isoform X1 [K10869]
116255746: DNA repair protein RAD51 homolog 3 isoform X1 [K10870]
116255891: DNA repair protein RAD51 homolog 4 isoform X1 [K10871]
116253821: DNA repair protein XRCC2 homolog isoform X1 [K10879]
116260200: DNA repair protein XRCC3 homolog [K10880]
116250311: LOW QUALITY PROTEIN: protein CHROMATIN REMODELING 25-like [K10875; EC 5.6.2.-]
116250411: SNF2 domain-containing protein CLASSY 1-like isoform X1 [K10875; EC 5.6.2.-]
116252378: SNF2 domain-containing protein CLASSY 4-like [K10875; EC 5.6.2.-]
116262821: protein CHROMATIN REMODELING 25 isoform X1 [K10875; EC 5.6.2.-]
116254280: protein CHROMATIN REMODELING 35-like [K10875; EC 5.6.2.-]
116255789: SNF2 domain-containing protein CLASSY 4-like [K10875; EC 5.6.2.-]
116256767: SNF2 domain-containing protein CLASSY 4-like [K10875; EC 5.6.2.-]
116245945: DNA polymerase delta catalytic subunit isoform X1 [K02327; EC 2.7.7.7]
116260538: DNA polymerase delta small subunit [K02328]
116266637: uncharacterized protein LOC116266637 [K03504]
116253338: uncharacterized protein LOC116253338 [K03505]
116267016: ATP-dependent DNA helicase Q-like 4A [K10901; EC 5.6.2.4]
116250852: DNA topoisomerase 3-beta [K03165; EC 5.6.2.1]
116266903: DNA topoisomerase 3-alpha [K03165; EC 5.6.2.1]
116264728: crossover junction endonuclease MUS81 isoform X1 [K08991; EC 3.1.22.-]
116252838: crossover junction endonuclease EME1B isoform X1 [K10882; EC 3.1.22.-]
